L-tryptophan biosynthesis in Chitinophaga silvisoli

Class: Amino-acid biosynthesis. Proteins placed by automatic annotation (unreviewed entries).

Sub-pathway: L-tryptophan from chorismate
Step 2 of 5: anthranilate phosphoribosyltransferase (EC 2.4.2.18). Genes: trpD (DXN04_01945, A0A3E1P803)
  N-(5-phospho-beta-D-ribosyl)anthranilate + diphosphate = 5-phospho-alpha-D-ribose 1-diphosphate + anthranilate [RHEA:11768]
Step 3 of 5: phosphoribosylanthranilate isomerase (EC 5.3.1.24). Genes: trpF (DXN04_01955, A0A3E1PAG9)
  N-(5-phospho-beta-D-ribosyl)anthranilate = 1-(2-carboxyphenylamino)-1-deoxy-D-ribulose 5-phosphate [RHEA:21540]
Step 4 of 5: indole-3-glycerol-phosphate synthase (EC 4.1.1.48). Genes: trpC (DXN04_01950, A0A3E1P7Z5)
  1-(2-carboxyphenylamino)-1-deoxy-D-ribulose 5-phosphate + H(+) = (1S,2R)-1-C-(indol-3-yl)glycerol 3-phosphate + CO2 + H2O [RHEA:23476]
Step 5 of 5: tryptophan synthase (EC 4.2.1.20). Genes: trpB (DXN04_01960, A0A3E1P7Z4), trpA (DXN04_01965, A0A3E1P811)
  (1S,2R)-1-C-(indol-3-yl)glycerol 3-phosphate + L-serine = D-glyceraldehyde 3-phosphate + L-tryptophan + H2O [RHEA:10532]
